# Protein biosynthesis > translation initiation > mRNA loading > eIF4F mRNA unwinding complex > component eIF4G

Organism: Glycine max
Source: MapMan bin assignment (MapMan store resource 533)

Genes assigned to this bin (4):
LOC100819084, LOC100796636, LOC100790680, LOC100798562

Identifier: 17.3.2.3.2
Parent bin: Protein biosynthesis > translation initiation > mRNA loading > eIF4F mRNA unwinding complex
